Organism: Saimiri boliviensis boliviensis. Proteins placed by automatic annotation (unreviewed entries).

Member: protein xylosyltransferase (EC 2.4.2.26). Genes: ENSSBOG00000018722.1 (A0A2K6SAE4), ENSSBOG00000033568.1 (A0A2K6USB9)
  L-seryl-[protein] + UDP-alpha-D-xylose = 3-O-(beta-D-xylosyl)-L-seryl-[protein] + UDP + H(+) [RHEA:50192]

Pathway: chondroitin sulfate biosynthesis (glycan metabolism) in Saimiri boliviensis boliviensis.
